Pathway: IgSF CAM signaling - Actinidia eriantha (wild kiwifruit)
KEGG pathway aew04517
Organism: Actinidia eriantha (wild kiwifruit) (Eukaryotes > Plants > Eudicots > Actinidiaceae)
Derived from the reference map by orthology, which does not show that the pathway is active here.

## Genes
130754922: shaggy-related protein kinase kappa-like [K03083; EC 2.7.11.26]
130758850: shaggy-related protein kinase kappa isoform X1 [K03083; EC 2.7.11.26]
130779697: shaggy-related protein kinase kappa-like [K03083; EC 2.7.11.26]
130786085: shaggy-related protein kinase kappa-like [K03083; EC 2.7.11.26]
130756263: LOW QUALITY PROTEIN: mitogen-activated protein kinase kinase 6-like [K04368; EC 2.7.12.2]
130790339: mitogen-activated protein kinase kinase 6-like [K04368; EC 2.7.12.2]
130766785: mitogen-activated protein kinase homolog NTF6-like [K04371; EC 2.7.11.24]
130770169: mitogen-activated protein kinase homolog NTF6 [K04371; EC 2.7.11.24]
130750150: rac-like GTP-binding protein 3 [K04392]
130753667: rac-like GTP-binding protein RAC1 [K04392]
130757268: rac-like GTP-binding protein ARAC7 [K04392]
130757817: LOW QUALITY PROTEIN: rac-like GTP-binding protein RAC1 [K04392]
130757954: uncharacterized protein LOC130757954 [K04392]
130758601: rac-like GTP-binding protein RHO1 [K04392]
130760951: LOW QUALITY PROTEIN: rac-like GTP-binding protein RAC2 [K04392]
130767849: rac-like GTP-binding protein 3 [K04392]
130773887: rac-like GTP-binding protein RAC13 [K04392]
130776047: rac-like GTP-binding protein 5 [K04392]
130778097: rac-like GTP-binding protein RHO1 [K04392]
130780148: rac-like GTP-binding protein 5 [K04392]
130782352: rac-like GTP-binding protein RAC2 [K04392]
130784190: rac-like GTP-binding protein RHO1 [K04392]
130785376: rac-like GTP-binding protein 5 [K04392]
130785468: LOW QUALITY PROTEIN: rac-like GTP-binding protein ARAC7 [K04392]
130790438: rac-like GTP-binding protein RAC2 [K04392]
130794680: rac-like GTP-binding protein RAC2 [K04392]
130795811: rac-like GTP-binding protein RAC13 [K04392]
130777837: actin related protein 2/3 complex, subunit 5 [K05754]
130751753: actin-related protein 2/3 complex subunit 1A-like [K05757]
DIS2 (130793529): actin-related protein 2/3 complex subunit 2A isoform X1 [K05758]
130760784: 3-phosphoinositide-dependent protein kinase 2 isoform X1 [K06276; EC 2.7.11.1]
130763802: 3-phosphoinositide-dependent protein kinase 2-like isoform X1 [K06276; EC 2.7.11.1]
130753476: tubulin alpha-2 chain-like [K07374]
130754200: tubulin alpha chain-like [K07374]
130761357: tubulin alpha-5 chain [K07374]
130768266: tubulin alpha chain-like [K07374]
130769411: tubulin alpha chain-like [K07374]
130772943: tubulin alpha chain-like isoform X1 [K07374]
130774706: tubulin alpha chain-like [K07374]
130777346: tubulin alpha chain [K07374]
130780921: tubulin alpha-3 chain-like [K07374]
130787145: tubulin alpha chain-like [K07374]
130788592: tubulin alpha chain-like [K07374]
130752109: tubulin beta-4 chain [K07375]
130753547: tubulin beta chain-like [K07375]
130755059: tubulin beta chain-like [K07375]
130759029: tubulin beta chain-like [K07375]
130762212: tubulin beta-2 chain-like [K07375]
TUB8 (130763560): tubulin beta-1 chain [K07375]
130764073: tubulin beta-2 chain [K07375]
130765766: tubulin beta-2 chain-like [K07375]
130768134: tubulin beta-1 chain-like [K07375]
130773038: tubulin beta-5 chain [K07375]
130779581: tubulin beta chain [K07375]
130786671: tubulin beta chain-like [K07375]
130786711: tubulin beta chain-like [K07375]
130788520: tubulin beta chain-like [K07375]
130791811: tubulin beta chain-like [K07375]
130793553: tubulin beta-2 chain-like [K07375]
130793843: tubulin beta chain-like [K07375]
130794211: tubulin beta-2 chain-like [K07375]
130751042: uncharacterized protein LOC130751042 [K10418]
130769292: uncharacterized protein LOC130769292 [K10418]
130771576: uncharacterized protein LOC130771576 isoform X1 [K10418]
130774976: uncharacterized protein LOC130774976 isoform X1 [K10418]
130791314: uncharacterized protein LOC130791314 [K10418]
130795472: uncharacterized protein LOC130795472 [K10418]
ARP2 (130755036): actin-related protein 2 [K17260]
